Glycine biosynthesis in Azohydromonas caseinilytica

Class: Amino-acid biosynthesis. Proteins placed by automatic annotation (unreviewed entries).

Sub-pathway: glycine from L-serine
Step 1 of 1: glycine hydroxymethyltransferase (EC 2.1.2.1). Genes: glyA (HHL10_06955, A0A848F8P4), glyA (HHL10_29745, A0A848FFZ4)
  (6R)-5,10-methylene-5,6,7,8-tetrahydrofolate + glycine + H2O = (6S)-5,6,7,8-tetrahydrofolate + L-serine [RHEA:15481]
